A KEGG organism pathway
Organism: Natrialba magadii (Prokaryotes > Archaea > Methanobacteriota > Natrialba)
Derived from the reference map by orthology, which does not show that the pathway is active here.

Reaction sequence 1:
Step 1: 3-Methyl-2-oxobutanoic acid => 2-Dehydropantoate. 5,10-Methylenetetrahydrofolate + 3-Methyl-2-oxobutanoic acid + H2O <=> Tetrahydrofolate + 2-Dehydropantoate (R01226, EC 2.1.2.11). Catalysed by 3-methyl-2-oxobutanoate hydroxymethyltransferase: panB (Nmag_0709).
Step 2: 2-Dehydropantoate <=> (R)-Pantoate. (R)-Pantoate + NADP+ <=> 2-Dehydropantoate + NADPH + H+ (R02472, EC 1.1.1.169). Catalysed by 2-dehydropantoate 2-reductase: panE (Nmag_1998).
Step 3: (R)-Pantoate => (R)-4-Phosphopantoate. ATP + (R)-Pantoate <=> ADP + (R)-4-Phosphopantoate (R09378, EC 2.7.1.169). Catalysed by pantoate kinase: Nmag_1073.
Step 4: (R)-4-Phosphopantoate => D-4'-Phosphopantothenate. ATP + (R)-4-Phosphopantoate + beta-Alanine <=> AMP + Diphosphate + D-4'-Phosphopantothenate (R09379, EC 6.3.2.36). Catalysed by 4-phosphopantoate---beta-alanine ligase: Nmag_1075.
Step 5: D-4'-Phosphopantothenate => (R)-4'-Phosphopantothenoyl-L-cysteine. CTP + D-4'-Phosphopantothenate + L-Cysteine <=> CMP + Diphosphate + (R)-4'-Phosphopantothenoyl-L-cysteine (R04231, EC 6.3.2.5). Catalysed by phosphopantothenoylcysteine decarboxylase / phosphopantothenate---cysteine ligase: coaBC (Nmag_2482).
Step 6: (R)-4'-Phosphopantothenoyl-L-cysteine => Pantetheine 4'-phosphate. (R)-4'-Phosphopantothenoyl-L-cysteine <=> Pantetheine 4'-phosphate + CO2 (R03269, EC 4.1.1.36). Catalysed by phosphopantothenoylcysteine decarboxylase / phosphopantothenate---cysteine ligase: coaBC.
Step 7: Pantetheine 4'-phosphate <=> Dephospho-CoA. ATP + Pantetheine 4'-phosphate <=> Diphosphate + Dephospho-CoA (R03035, EC 2.7.7.3). Catalysed by pantetheine-phosphate adenylyltransferase: coaD (Nmag_0501).
Step 8: Dephospho-CoA => CoA. GTP + Dephospho-CoA <=> GDP + CoA (R12608, EC 2.7.1.237). Catalysed by GTP-dependent dephospho-CoA kinase: Nmag_1490.

Reaction sequence 2 (genes listed for only part of it):
Step 1: L-Valine <=> 3-Methyl-2-oxobutanoic acid. L-Valine + 2-Oxoglutarate <=> 3-Methyl-2-oxobutanoic acid + L-Glutamate (R01214, EC 2.6.1.42). Catalysed by branched-chain amino acid aminotransferase: ilvE (Nmag_0947), pabC (Nmag_2794).
Step 2: 3-Methyl-2-oxobutanoic acid => 2-Dehydropantoate. Reaction R01226 (panB), as in step 1 of reaction sequence 1.
Step 3: 2-Dehydropantoate <=> (R)-Pantoate. Reaction R02472 (panE), as in step 2 of reaction sequence 1.
Step 4: New starting compound: L-Aspartate => beta-Alanine. L-Aspartate <=> beta-Alanine + CO2 (R00489, EC 4.1.1.11). Catalysed by tyrosine decarboxylase / aspartate 1-decarboxylase: panD (Nmag_2599).
Step 5: (R)-Pantoate + beta-Alanine => Pantothenate. Reaction R02473. No gene is listed for this step.

Further reactions:
3-Aminopropanal => beta-Alanine. 3-Aminopropanal + NAD+ + H2O <=> beta-Alanine + NADH + H+ (R00904, EC 1.2.1.3). Catalysed by aldehyde dehydrogenase (NAD+): Nmag_0807, Nmag_2155, Nmag_2331, Nmag_2465, Nmag_2918, Nmag_3838, Nmag_4055.
Pyruvate => (S)-2-Acetolactate. (S)-2-Acetolactate + CO2 <=> 2 Pyruvate (R00226, EC 2.2.1.6). Catalysed by acetolactate synthase I/II/III large subunit: ilvB1 (Nmag_0905), Nmag_2521, ilvB2 (Nmag_3903); acetolactate synthase I/III small subunit: ilvN (Nmag_0904).
(S)-2-Acetolactate => (R)-2,3-Dihydroxy-3-methylbutanoate. (R)-2,3-Dihydroxy-3-methylbutanoate + NADP+ <=> (S)-2-Acetolactate + NADPH + H+ (R04439, EC 1.1.1.86). Catalysed by ketol-acid reductoisomerase: ilvC (Nmag_0903).
(R)-2,3-Dihydroxy-3-methylbutanoate => 3-Methyl-2-oxobutanoic acid. (R)-2,3-Dihydroxy-3-methylbutanoate <=> 3-Methyl-2-oxobutanoic acid + H2O (R04441, EC 4.2.1.9). Catalysed by dihydroxy-acid dehydratase: ilvD (Nmag_0624).
5,6-Dihydrouracil => 3-Ureidopropionate. 5,6-Dihydrouracil + H2O <=> 3-Ureidopropionate (R02269, EC 3.5.2.2). Catalysed by dihydropyrimidinase: pucH (Nmag_3987).
3-Ureidopropionate => beta-Alanine. 3-Ureidopropionate + H2O <=> beta-Alanine + CO2 + Ammonia (R00905, EC 3.5.1.6). Catalysed by beta-ureidopropionase / N-carbamoyl-L-amino-acid hydrolase: Nmag_3949, Nmag_3979, Nmag_4001.

Name of this pathway: Pantothenate and CoA biosynthesis - Natrialba magadii
KEGG pathway nmg00770
Class: Metabolism > Metabolism of cofactors and vitamins

Modules complete in this genome:
Valine/isoleucine biosynthesis, pyruvate => valine / 2-oxobutanoate => isoleucine (M00019)
Coenzyme A biosynthesis, archaea, 2-oxoisovalerate => 4-phosphopantoate => CoA (M00914)
